Organism: Spirosoma endbachense. Proteins placed by automatic annotation (unreviewed entries).

Sub-pathway: 7,8-diaminononanoate from 8-amino-7-oxononanoate (SAM route)
Step 1 of 1: adenosylmethionine--8-amino-7-oxononanoate transaminase (EC 2.6.1.62). Genes: bioA (GJR95_27805, A0A6P1W4B3)
  (8S)-8-amino-7-oxononanoate + S-adenosyl-L-methionine = S-adenosyl-4-methylsulfanyl-2-oxobutanoate + (7R,8S)-7,8-diammoniononanoate [RHEA:16861]

Sub-pathway: biotin from 7,8-diaminononanoate
Step 1 of 2: dethiobiotin synthase (EC 6.3.3.3). Genes: bioD (GJR95_27800, A0A6P1W0L2)
  (7R,8S)-7,8-diammoniononanoate + CO2 + ATP = (4R,5S)-dethiobiotin + ADP + phosphate + 3 H(+) [RHEA:15805]
  (7R,8S)-8-amino-7-(carboxyamino)nonanoate + ATP = (4R,5S)-dethiobiotin + ADP + phosphate + H(+) [RHEA:63684]
Step 2 of 2: biotin synthase (EC 2.8.1.6). Genes: bioB (GJR95_23035, A0A6P1VX64)
  (4R,5S)-dethiobiotin + (sulfur carrier)-SH + 2 reduced [2Fe-2S]-[ferredoxin] + 2 S-adenosyl-L-methionine = (sulfur carrier)-H + biotin + 2 5'-deoxyadenosine + 2 L-methionine + 2 oxidized [2Fe-2S]-[ferredoxin] [RHEA:22060]

Pathway: biotin biosynthesis (cofactor biosynthesis) in Spirosoma endbachense.
